Glycine, serine and threonine metabolism in unclassified Prevotella (metagenomic species pangenome msp_1983)
Subsystem of Gut microbiome atlas model msp_1983, a genome-scale metabolic model of unclassified Prevotella (metagenomic species pangenome msp_1983). It holds 18 reactions.
The model file names no subsystems; reactions are grouped by the subsystem or pathway that their identifiers have in BiGG, VMH, KEGG or MetaCyc, so a group may be only a fragment of its pathway.

1. ATP:L-aspartate 4-phosphotransferase, EC 2.7.2.4
   ATP + L-Aspartate + H+ ⇌ ADP + 4-Phospho-L-aspartate  (cytosol)

2. L-Aspartate-4-semialdehyde:NADP+ oxidoreductase (phosphorylating), EC 1.2.1.11
   NADP + Phosphate + L-Aspartate4-semialdehyde ⇌ NADPH + 4-Phospho-L-aspartate  (cytosol)

3. O-Phospho-L-homoserine phospho-lyase (adding water), EC 4.2.3.1, 4.2.99.2
   H2O + O-Phospho-L-homoserine → Phosphate + H+ + L-Threonine  (cytosol)

4. L-threonine ammonia-lyase, EC 4.3.1.19
   L-Threonine → NH3 + 2-Oxobutyrate  (cytosol)

5. L-Homoserine:NAD+ oxidoreductase, EC 1.1.1.3
   NADH + H+ + L-Aspartate4-semialdehyde → NAD + L-Homoserine  (cytosol)

6. L-Homoserine:NADP+ oxidoreductase, EC 1.1.1.3
   NADPH + H+ + L-Aspartate4-semialdehyde → NADP + L-Homoserine  (cytosol)

7. L-Allothreonine acetaldehyde-lyase, EC 4.1.2.5
   L-Allothreonine → Glycine + Acetaldehyde  (cytosol)

8. L-Serine:glyoxylate aminotransferase, EC 2.6.1.45
   Glyoxalate + L-Serine ⇌ Glycine + Hydroxypyruvate  (cytosol)

9. L-Threonine acetaldehyde-lyase, EC 4.1.2.5
   Glycine + Acetaldehyde → L-Threonine  (cytosol)

10. 5,10-Methylenetetrahydrofolate:glycine hydroxymethyltransferase, EC 2.1.2.1
   H2O + Glycine + 5-10-Methylenetetrahydrofolate ⇌ L-Serine + Tetrahydrofolate  (cytosol)

11. L-serine ammonia-lyase, EC 4.2.1.13, 4.3.1.15, 4.3.1.17, 4.3.1.19
   L-Serine → NH3 + Pyruvate  (cytosol)

12. L-Serine:pyruvate aminotransferase, EC 2.6.1.51
   Pyruvate + L-Serine ⇌ L-Alanine + Hydroxypyruvate  (cytosol)

13. L-Serine hydro-lyase (adding indoleglycerol-phosphate), EC 4.2.1.20
   L-Serine + Indoleglycerol phosphate → H2O + L-Tryptophan + Glyceraldehyde3-phosphate  (cytosol)

14. CDPdiacylglycerol:L-serine 3-O-phosphatidyltransferase, EC 2.7.8.8
   L-Serine + CDP-diacylglycerol → CMP + H+ + ps_BS  (cytosol)

15. 3-Phospho-D-glycerate:NAD+ 2-oxidoreductase, EC 1.1.1.95
   NADH + H+ + 3-Phosphonooxypyruvate → NAD + 3-Phosphoglycerate  (cytosol)

16. 3-Phosphoserine:2-oxoglutarate aminotransferase, EC 2.6.1.52
   2-Oxoglutarate + phosphoserine ⇌ L-Glutamate + 3-Phosphonooxypyruvate  (cytosol)

17. L-2,4-diaminobutyrate:2-oxoglutarate 4-aminotransferase, EC 2.6.1.76
   L-Glutamate + L-Aspartate4-semialdehyde ⇌ 2-Oxoglutarate + L-2,4-Diaminobutyrate  (cytosol)

18. L-2,4-diaminobutanoate carboxy-lyase, EC 4.1.1.86
   H+ + L-2,4-Diaminobutyrate → CO2 + 1,3-Propanediamine  (cytosol)